L-phenylalanine biosynthesis in Methylocystis parvus

Class: Amino-acid biosynthesis. Proteins placed by automatic annotation (unreviewed entries).

Sub-pathway: phenylpyruvate from prephenate
Step 1 of 1: prephenate dehydratase (EC 4.2.1.51). Genes: F7D14_18445 (A0A6B8MA09)
  prephenate + H(+) = 3-phenylpyruvate + CO2 + H2O [RHEA:21648]
